Organism: Gallus gallus

Inferred computationally, by protein orthology, from the curated human pathway; names of forms and residue numbers follow that pathway's proteins.

Steps (the source gives no order):

(1) SUMOylation of NFKBIA with SUMO1
NFKBIA + SUMO1:C93-UBE2I => monoSUMO1-K21-NFKBIA + UBE2I
Location: nucleoplasm
Catalyst: SUMO1:C93-UBE2I, SUMO transferase activity (active unit: UBE2I)
Where:
  SUMO1:C93-UBE2I = complex of SUMO1-C93-UBE2I, UBE2I-G97-SUMO1
  SUMO1-C93-UBE2I: with S-(glycyl)-L-cysteine (Cys-Gly) at 93
  UBE2I-G97-SUMO1: with S-(glycyl)-L-cysteine (Cys-Gly) at 97
  monoSUMO1-K21-NFKBIA: with sumoylated lysine at 21
Evidence (PubMed): 11124955, 9734360, 19297320
Follows, from another pathway: Transfer of SUMO1 from E1 to UBE2I (UBC9)

(2) TOPORS SUMOylates IKBKE with SUMO1
p-S172-IKBKE + SUMO1:C93-UBE2I => phospho-monoSUMO1-K231-p-S172-IKBKE + UBE2I
Location: nucleoplasm
Catalyst: TOPORS, SUMO transferase activity
Where:
  p-S172-IKBKE: with O-phospho-L-serine at 172
  phospho-monoSUMO1-K231-p-S172-IKBKE: with O-phospho-L-serine at 172, sumoylated lysine at 231
Evidence (PubMed): 20188669
Follows, from another pathway: Transfer of SUMO1 from E1 to UBE2I (UBC9)

(3) SUMOylation of NFKB2 with SUMO1
NFKB2(1-900) + 4 SUMO1:C93-UBE2I => 4 UBE2I + monoSUMO1-K90,K298,K689,K863-NFKB2(1-900)
Location: cytosol
Catalyst: SUMO1:C93-UBE2I, SUMO transferase activity
Where:
  monoSUMO1-K90,K298,K689,K863-NFKB2(1-900): with sumoylated lysine at 90, sumoylated lysine at 298, sumoylated lysine at 689, sumoylated lysine at 863
Evidence (PubMed): 18617892
Follows, from another pathway: Transfer of SUMO1 from E1 to UBE2I (UBC9)

(4) PIAS4 SUMOylates IKBKG with SUMO1
2 SUMO1:C93-UBE2I + IKBKG => 2 UBE2I + monoSUMO1-K277,K309-IKBKG
Location: nucleoplasm
Catalyst: PIAS4, SUMO transferase activity
Where:
  monoSUMO1-K277,K309-IKBKG: with sumoylated lysine at 277, sumoylated lysine at 309
Evidence (PubMed): 16906147, 14651848
Follows, from another pathway: Transfer of SUMO1 from E1 to UBE2I (UBC9)

Genes (8): IKBKE, IKBKG, NFKB2, NFKBIA, PIAS4, SUMO1, TOPORS, UBE2I

Pathway: SUMOylation of immune response proteins
Reactome R-GGA-4755510

Parent pathway: SUMO E3 ligases SUMOylate target proteins

Evidence (PubMed): 23953672, 14613580